A KEGG organism pathway
Organism: Paucibacter sp. KCTC 42545 (Prokaryotes > Bacteria > Betaproteobacteria > Roseateles)
Projected from a reference pathway through KEGG orthologs, so not all of it need apply to this organism.
Only part of this genome's gene assignments is listed here.

## Reactions
* Geranylgeranyl diphosphate => Prephytoene diphosphate. 2 Geranylgeranyl diphosphate <=> Diphosphate + Prephytoene diphosphate (R02065, EC 2.5.1.32). Catalysed by 15-cis-phytoene synthase: AT984_04175.
* Prephytoene diphosphate => 15-cis-Phytoene. Prephytoene diphosphate <=> Diphosphate + 15-cis-Phytoene (R04218, EC 2.5.1.32). Catalysed by 15-cis-phytoene synthase: AT984_04175.
* Prephytoene diphosphate => 15-cis-Phytoene. Prephytoene diphosphate <=> all-trans-Phytoene + Diphosphate (R07270, EC 2.5.1.32). Catalysed by 15-cis-phytoene synthase: AT984_04175.

This pathway is Carotenoid biosynthesis - Paucibacter sp. KCTC 42545.
KEGG pathway pkt00906
Class: Metabolism > Metabolism of terpenoids and polyketides
